Organism: Shewanella hanedai. Proteins placed by automatic annotation (unreviewed entries).

Sub-pathway: D-glyceraldehyde 3-phosphate and acetaldehyde from 2-deoxy-alpha-D-ribose 1-phosphate
Step 2 of 2: deoxyribose-phosphate aldolase (EC 4.1.2.4). Genes: deoC (FN961_24335, A0A553JFD2)
  2-deoxy-D-ribose 5-phosphate = D-glyceraldehyde 3-phosphate + acetaldehyde [RHEA:12821]

Pathway: 2-deoxy-D-ribose 1-phosphate degradation (carbohydrate degradation) in Shewanella hanedai.
